MapMan bin: Nucleotide metabolism > pyrimidines > de novo biosynthesis > CTP synthetase
Species: Gossypium hirsutum
Database: MapMan bin assignment (PLAZA 5.0)
Identifier: 6.2.1.6
Parent bin: Nucleotide metabolism > pyrimidines > de novo biosynthesis

Genes assigned to this bin (10):
Gohir.A01G100700 Gohir.A08G041000 Gohir.A11G111200 Gohir.A12G051300 Gohir.A13G127200 Gohir.D01G085200 Gohir.D08G051100 Gohir.D11G116400 Gohir.D12G049500 Gohir.D13G130900
